A KEGG organism pathway
Organism: Anaerocolumna sedimenticola (Prokaryotes > Bacteria > Clostridia > Anaerocolumna)
Projected from a reference pathway through KEGG orthologs, so not all of it need apply to this organism.

Reactions:
  myo-Inositol <=> 2,4,6/3,5-Pentahydroxycyclohexanone. myo-Inositol + NAD+ <=> 2,4,6/3,5-Pentahydroxycyclohexanone + NADH + H+ (R01183, EC 1.1.1.18). Catalysed by myo-inositol 2-dehydrogenase / D-chiro-inositol 1-dehydrogenase: iolG (Ana3638_06465).
  2,4,6/3,5-Pentahydroxycyclohexanone <=> 3D-3,5/4-Trihydroxycyclohexane-1,2-dione. 2,4,6/3,5-Pentahydroxycyclohexanone <=> 3D-3,5/4-Trihydroxycyclohexane-1,2-dione + H2O (R02782, EC 4.2.1.44). Catalysed by inosose dehydratase: iolE (Ana3638_06495).
  3D-3,5/4-Trihydroxycyclohexane-1,2-dione => 5-Deoxy-D-glucuronate. 3D-3,5/4-Trihydroxycyclohexane-1,2-dione + H2O <=> 5-Deoxy-D-glucuronate (R08603, EC 3.7.1.22). Catalysed by 3D-(3,5/4)-trihydroxycyclohexane-1,2-dione acylhydrolase (decyclizing): iolD (Ana3638_06490).
  5-Deoxy-D-glucuronate <=> 2-Deoxy-5-keto-D-gluconic acid (R08503, EC 5.3.1.30). Catalysed by 5-deoxy-glucuronate isomerase: Ana3638_06485.
  2-Deoxy-5-keto-D-gluconic acid => 2-Deoxy-5-keto-D-gluconic acid 6-phosphate. 2-Deoxy-5-keto-D-gluconic acid + ATP <=> 2-Deoxy-5-keto-D-gluconic acid 6-phosphate + ADP (R05661, EC 2.7.1.92). Catalysed by 5-dehydro-2-deoxygluconokinase: iolC (Ana3638_06480).
  3-Oxopropanoate => Acetyl-CoA. 3-Oxopropanoate + CoA + NAD+ <=> Acetyl-CoA + CO2 + NADH + H+ (R00705, EC 1.2.1.18, 1.2.1.27). Catalysed by malonate-semialdehyde dehydrogenase (acetylating) / methylmalonate-semialdehyde dehydrogenase: mmsA (Ana3638_06500).
  3-Oxopropanoate => Acetyl-CoA. 3-Oxopropanoate + CoA + NADP+ <=> Acetyl-CoA + CO2 + NADPH + H+ (R00706, EC 1.2.1.18). Catalysed by malonate-semialdehyde dehydrogenase (acetylating) / methylmalonate-semialdehyde dehydrogenase: mmsA.
  Glycerone phosphate => D-Glyceraldehyde 3-phosphate. D-Glyceraldehyde 3-phosphate <=> Glycerone phosphate (R01015, EC 5.3.1.1). Catalysed by triosephosphate isomerase (TIM): Ana3638_00605, Ana3638_19765.
  1D-chiro-Inositol <=> 1-Keto-D-chiro-inositol. 1D-chiro-Inositol + NAD+ <=> 1-Keto-D-chiro-inositol + NADH + H+ (R09951, EC 1.1.1.369). Catalysed by myo-inositol 2-dehydrogenase / D-chiro-inositol 1-dehydrogenase: iolG.
  scyllo-Inositol <=> 2,4,6/3,5-Pentahydroxycyclohexanone. scyllo-Inositol + NADP+ <=> 2,4,6/3,5-Pentahydroxycyclohexanone + NADPH + H+ (R09954, EC 1.1.1.-). Catalysed by scyllo-inositol 2-dehydrogenase (NADP+): Ana3638_17240.

This pathway is Inositol phosphate metabolism - Anaerocolumna sedimenticola.
KEGG pathway anr00562
Class: Metabolism > Carbohydrate metabolism
